Clusters of the STRING functional association network
Organism: Aspergillus sclerotialis
Each line gives the genes, then the name.

PHISCL_11033 (Ccr4-Not transcription complex); PHISCL_09840 (Ccr4-Not transcription complex); PHISCL_09260 (Uncharacterized protein); PHISCL_08718 (Endoribonuclease L-PSP); PHISCL_09261 (Complex Subunit); PHISCL_08158 (Uncharacterized protein); PHISCL_07945 (Uncharacterized protein); PHISCL_07169 (Endoribonuclease L-PSP); PHISCL_06654 (Uncharacterized protein); PHISCL_06605 (AMFR protein); PHISCL_08159 (Uncharacterized protein); PHISCL_05578 (Uncharacterized protein); PHISCL_10528 (Uncharacterized protein); PHISCL_05579 (Zn(2)-C6 fungal-type domain-containing protein); PHISCL_03932 (Fungal_trans domain-containing protein); PHISCL_04002 (Endo/exonuclease/phosphatase domain-containing protein); PHISCL_04103 (Ccr4-not transcription complex, subunit); PHISCL_03455 (Cell differentiation protein Rcd1); PHISCL_03933 (Uncharacterized protein); PHISCL_02441 (Uncharacterized protein); PHISCL_02564 (Uncharacterized protein); PHISCL_07117 (Uncharacterized protein); PHISCL_05903 (Endo/exonuclease/phosphatase domain-containing protein); PHISCL_06607 (NOT2 family); PHISCL_01497 (Uncharacterized protein); PHISCL_00109 (Zn(2)-C6 fungal-type domain-containing protein); PHISCL_02565 (Fungal_trans domain-containing protein); PHISCL_00228 (Uncharacterized protein) -> Threonine catabolism, and CCR4-NOT core complex
PHISCL_11033 (Ccr4-Not transcription complex); PHISCL_09840 (Ccr4-Not transcription complex); PHISCL_09260 (Uncharacterized protein); PHISCL_09261 (Complex Subunit); PHISCL_08158 (Uncharacterized protein); PHISCL_06654 (Uncharacterized protein); PHISCL_06605 (AMFR protein); PHISCL_08159 (Uncharacterized protein); PHISCL_05578 (Uncharacterized protein); PHISCL_10528 (Uncharacterized protein); PHISCL_05579 (Zn(2)-C6 fungal-type domain-containing protein); PHISCL_03932 (Fungal_trans domain-containing protein); PHISCL_04002 (Endo/exonuclease/phosphatase domain-containing protein); PHISCL_04103 (Ccr4-not transcription complex, subunit); PHISCL_03455 (Cell differentiation protein Rcd1); PHISCL_02441 (Uncharacterized protein); PHISCL_07117 (Uncharacterized protein); PHISCL_05903 (Endo/exonuclease/phosphatase domain-containing protein); PHISCL_06607 (NOT2 family); PHISCL_01497 (Uncharacterized protein); PHISCL_00109 (Zn(2)-C6 fungal-type domain-containing protein); PHISCL_02565 (Fungal_trans domain-containing protein); PHISCL_00228 (Uncharacterized protein) -> TP53 Regulates Transcription of Cell Cycle Genes, and Threonine catabolism
PHISCL_11033 (Ccr4-Not transcription complex); PHISCL_09840 (Ccr4-Not transcription complex); PHISCL_09260 (Uncharacterized protein); PHISCL_09261 (Complex Subunit); PHISCL_08158 (Uncharacterized protein); PHISCL_06605 (AMFR protein); PHISCL_08159 (Uncharacterized protein); PHISCL_05578 (Uncharacterized protein); PHISCL_05579 (Zn(2)-C6 fungal-type domain-containing protein); PHISCL_03932 (Fungal_trans domain-containing protein); PHISCL_04002 (Endo/exonuclease/phosphatase domain-containing protein); PHISCL_04103 (Ccr4-not transcription complex, subunit); PHISCL_03455 (Cell differentiation protein Rcd1); PHISCL_02441 (Uncharacterized protein); PHISCL_05903 (Endo/exonuclease/phosphatase domain-containing protein); PHISCL_06607 (NOT2 family); PHISCL_01497 (Uncharacterized protein); PHISCL_00109 (Zn(2)-C6 fungal-type domain-containing protein) -> TP53 Regulates Transcription of Cell Cycle Genes, and Threonine catabolism
PHISCL_11033 (Ccr4-Not transcription complex); PHISCL_09840 (Ccr4-Not transcription complex); PHISCL_09260 (Uncharacterized protein); PHISCL_09261 (Complex Subunit); PHISCL_06605 (AMFR protein); PHISCL_04002 (Endo/exonuclease/phosphatase domain-containing protein); PHISCL_04103 (Ccr4-not transcription complex, subunit); PHISCL_03455 (Cell differentiation protein Rcd1); PHISCL_02441 (Uncharacterized protein); PHISCL_05903 (Endo/exonuclease/phosphatase domain-containing protein); PHISCL_06607 (NOT2 family) -> CCR4-NOT core complex, and Ubiquitin-protein transferase regulator activity
PHISCL_04002 (Endo/exonuclease/phosphatase domain-containing protein); PHISCL_04103 (Ccr4-not transcription complex, subunit); PHISCL_03455 (Cell differentiation protein Rcd1); PHISCL_02441 (Uncharacterized protein); PHISCL_06607 (NOT2 family) -> CCR4-NOT core complex
PHISCL_08158 (Uncharacterized protein); PHISCL_08159 (Uncharacterized protein); PHISCL_05578 (Uncharacterized protein); PHISCL_05579 (Zn(2)-C6 fungal-type domain-containing protein); PHISCL_01497 (Uncharacterized protein) -> Threonine catabolism
PHISCL_10781 (Uncharacterized protein); PHISCL_09796 (Uncharacterized protein); PHISCL_08366 (Uncharacterized protein); PHISCL_06233 (KH domain protein); CLU1 (Clustered mitochondria protein homolog) -> CLU domain containing protein, and K Homology domain, type 1
PHISCL_10835 (Uncharacterized protein); PHISCL_09757 (DnaJ domain protein); PHISCL_09195 (Uncharacterized protein); PHISCL_06527 (Uncharacterized protein); PHISCL_04078 (HIT family protein 1); PHISCL_04528 (Uncharacterized protein); PHISCL_07879 (CP2 transcription factor); PHISCL_01581 (Uncharacterized protein); PHISCL_06724 (Translation machinery associated TMA7); PHISCL_03461 (HIT domain protein); PHISCL_00422 (SprT family metallopeptidase) -> Mixed, incl. Histidine triad (HIT) protein, and CP2 transcription factor
PHISCL_09195 (Uncharacterized protein); PHISCL_04078 (HIT family protein 1); PHISCL_07879 (CP2 transcription factor); PHISCL_03461 (HIT domain protein); PHISCL_00422 (SprT family metallopeptidase) -> Histidine triad (HIT) protein, and CP2 transcription factor
PHISCL_10963 (Uncharacterized protein); PHISCL_10614 (DUF1479 domain protein); PHISCL_10052 (Translation initiation factor); PHISCL_09566 (C2HC5 finger protein); PHISCL_09251 (IBR domain-containing protein); PHISCL_10496 (OTU-like cysteine protease); PHISCL_08452 (GYF domain protein); PHISCL_08239 (RING zinc finger protein); PHISCL_07931 (Uncharacterized protein); PHISCL_08087 (OTU-like cysteine protease); PHISCL_06931 (Uncharacterized protein); PHISCL_10618 (Uncharacterized protein); PHISCL_09047 (Uncharacterized protein); PHISCL_04641 (C2H2 finger domain protein); PHISCL_05335 (ANK_REP_REGION domain-containing protein); PHISCL_03439 (AB hydrolase-1 domain-containing protein); PHISCL_05113 (Translation initiation factor); PHISCL_04706 (GNAT family); PHISCL_03558 (RING); PHISCL_02488 (RBR-type E3 ubiquitin transferase); PHISCL_02186 (Haspin protein kinase); PHISCL_02946 (Helicase); PHISCL_01990 (Ring finger protein); PHISCL_00986 (Uncharacterized protein); PHISCL_00132 (Uncharacterized protein); PHISCL_03618 (Rieske domain-containing protein); PHISCL_03947 (Nulp1-pending protein); PHISCL_01174 (Uncharacterized protein); PHISCL_01262 (Ubiquitin domain protein); PHISCL_00277 (RBR-type E3 ubiquitin transferase) -> Mixed, incl. Rescue of stalled ribosome, and TRIAD supradomain
PHISCL_10963 (Uncharacterized protein); PHISCL_10614 (DUF1479 domain protein); PHISCL_10052 (Translation initiation factor); PHISCL_09566 (C2HC5 finger protein); PHISCL_08452 (GYF domain protein); PHISCL_08239 (RING zinc finger protein); PHISCL_04641 (C2H2 finger domain protein); PHISCL_05335 (ANK_REP_REGION domain-containing protein); PHISCL_05113 (Translation initiation factor); PHISCL_04706 (GNAT family); PHISCL_02186 (Haspin protein kinase); PHISCL_02946 (Helicase); PHISCL_00132 (Uncharacterized protein); PHISCL_03947 (Nulp1-pending protein); PHISCL_01174 (Uncharacterized protein) -> Mixed, incl. Rescue of stalled ribosome, and TRP channels
PHISCL_10963 (Uncharacterized protein); PHISCL_10052 (Translation initiation factor); PHISCL_08452 (GYF domain protein); PHISCL_05113 (Translation initiation factor); PHISCL_02186 (Haspin protein kinase) -> Eukaryotic initiation factor 4E, and GYF domain
PHISCL_09566 (C2HC5 finger protein); PHISCL_08239 (RING zinc finger protein); PHISCL_04641 (C2H2 finger domain protein); PHISCL_05335 (ANK_REP_REGION domain-containing protein); PHISCL_02946 (Helicase); PHISCL_00132 (Uncharacterized protein); PHISCL_03947 (Nulp1-pending protein) -> Rescue of stalled ribosome, and Cdc48p-Npl4p-Vms1p AAA ATPase complex
PHISCL_09251 (IBR domain-containing protein); PHISCL_10496 (OTU-like cysteine protease); PHISCL_07931 (Uncharacterized protein); PHISCL_08087 (OTU-like cysteine protease); PHISCL_10618 (Uncharacterized protein); PHISCL_03439 (AB hydrolase-1 domain-containing protein); PHISCL_03558 (RING); PHISCL_01990 (Ring finger protein); PHISCL_03618 (Rieske domain-containing protein); PHISCL_00277 (RBR-type E3 ubiquitin transferase) -> Mixed, incl. IBR domain, a half RING-finger domain, and Positive regulation of ubiquitin-dependent protein catabolic process
PHISCL_07931 (Uncharacterized protein); PHISCL_10618 (Uncharacterized protein); PHISCL_03439 (AB hydrolase-1 domain-containing protein); PHISCL_03558 (RING); PHISCL_03618 (Rieske domain-containing protein) -> Positive regulation of ubiquitin-dependent protein catabolic process, and E3 ubiquitin ligase RBR family
PHISCL_11181 (Flavin-binding monooxygenase); PHISCL_08688 (Uncharacterized protein); PHISCL_03706 (Integral membrane protein); PHISCL_03218 (AB hydrolase-1 domain-containing protein); PHISCL_00588 (AB hydrolase-1 domain-containing protein) -> Alpha/beta hydrolase family, and Ether biosynthetic process
PHISCL_10214 (Molybdenum cofactor biosynthesis protein); PHISCL_09751 (HIT finger domain protein); PHISCL_09491 (Uncharacterized protein); PHISCL_08941 (FeS_assembly_P domain-containing protein); PHISCL_09574 (Molybdenum cofactor biosynthesis protein); PHISCL_10336 (MOSC_N domain-containing protein); PHISCL_08996 (Mitochondrial chaperone Frataxin); PHISCL_08981 (Aminotransferase family protein LolT); PHISCL_07986 (Uncharacterized protein); PHISCL_07996 (DNA repair transcription protein); PHISCL_08070 (Monothiol); PHISCL_10749 (Aminotransferase); PHISCL_06333 (Fe_hyd_lg_C domain-containing protein); hxB (Molybdenum cofactor sulfurase); PHISCL_05374 (2Fe-2S iron-sulfur cluster binding-protein); PHISCL_07000 (Uncharacterized protein); DRE2 (Fe-S cluster assembly protein DRE2); PHISCL_05648 (Molybdopterin molybdenumtransferase); PHISCL_10036 (2-haloalkanoic acid dehalogenase); PHISCL_08454 (Aminotransferase family protein LolT); PHISCL_08221 (HIRA-interacting protein 5); TAH18 (NADPH-dependent diflavin oxidoreductase 1); PHISCL_09501 (DnaJ domain protein); PHISCL_04557 (Molybdopterin molybdenumtransferase); PHISCL_05623 (Glutaredoxin); PHISCL_09585 (Assembly protein); PHISCL_03353 (DUF323 domain-containing protein); PHISCL_05088 (Iron-sulfur cluster assembly protein); PHISCL_06746 (Cysteine desulfurase); PHISCL_02806 (Uncharacterized protein); PHISCL_03141 (Aminotransferase); PHISCL_07514 (NifU_N domain-containing protein); uba4 (Adenylyltransferase and sulfurtransferase uba4); PHISCL_02083 (Fe-S_biosyn domain-containing protein); PHISCL_05649 (Molybdenum cofactor biosynthesis protein); PHISCL_01741 (Nucleotide-binding protein); NBP35 (Cytosolic Fe-S cluster assembly factor NBP35); PHISCL_01461 (Aminotransferase); PHISCL_00413 (BolA domain protein); PHISCL_01980 (DNA repair transcription protein); PHISCL_00034 (Aminotransferase family protein LolT); PHISCL_00033 (Aminotransferase family protein LolT); PHISCL_02665 (ThiF domain protein); PHISCL_02805 (Uncharacterized protein); CIA1 (Probable cytosolic iron-sulfur protein assembly protein 1) -> Iron-sulfur cluster assembly, and Prosthetic group metabolic process
PHISCL_09751 (HIT finger domain protein); PHISCL_08941 (FeS_assembly_P domain-containing protein); PHISCL_10336 (MOSC_N domain-containing protein); PHISCL_08996 (Mitochondrial chaperone Frataxin); PHISCL_08981 (Aminotransferase family protein LolT); PHISCL_07986 (Uncharacterized protein); PHISCL_07996 (DNA repair transcription protein); PHISCL_08070 (Monothiol); PHISCL_10749 (Aminotransferase); PHISCL_06333 (Fe_hyd_lg_C domain-containing protein); hxB (Molybdenum cofactor sulfurase); PHISCL_05374 (2Fe-2S iron-sulfur cluster binding-protein); PHISCL_07000 (Uncharacterized protein); DRE2 (Fe-S cluster assembly protein DRE2); PHISCL_10036 (2-haloalkanoic acid dehalogenase); PHISCL_08454 (Aminotransferase family protein LolT); PHISCL_08221 (HIRA-interacting protein 5); TAH18 (NADPH-dependent diflavin oxidoreductase 1); PHISCL_09501 (DnaJ domain protein); PHISCL_05623 (Glutaredoxin); PHISCL_09585 (Assembly protein); PHISCL_03353 (DUF323 domain-containing protein); PHISCL_05088 (Iron-sulfur cluster assembly protein); PHISCL_06746 (Cysteine desulfurase); PHISCL_02806 (Uncharacterized protein); PHISCL_03141 (Aminotransferase); PHISCL_07514 (NifU_N domain-containing protein); PHISCL_02083 (Fe-S_biosyn domain-containing protein); PHISCL_01741 (Nucleotide-binding protein); NBP35 (Cytosolic Fe-S cluster assembly factor NBP35); PHISCL_01461 (Aminotransferase); PHISCL_00413 (BolA domain protein); PHISCL_01980 (DNA repair transcription protein); PHISCL_00034 (Aminotransferase family protein LolT); PHISCL_00033 (Aminotransferase family protein LolT); PHISCL_02665 (ThiF domain protein); PHISCL_02805 (Uncharacterized protein); CIA1 (Probable cytosolic iron-sulfur protein assembly protein 1) -> Iron-sulfur cluster assembly, and Aminotransferase class V domain
PHISCL_10336 (MOSC_N domain-containing protein); PHISCL_08996 (Mitochondrial chaperone Frataxin); PHISCL_08981 (Aminotransferase family protein LolT); PHISCL_10749 (Aminotransferase); hxB (Molybdenum cofactor sulfurase); PHISCL_05374 (2Fe-2S iron-sulfur cluster binding-protein); PHISCL_10036 (2-haloalkanoic acid dehalogenase); PHISCL_08221 (HIRA-interacting protein 5); PHISCL_09501 (DnaJ domain protein); PHISCL_09585 (Assembly protein); PHISCL_05088 (Iron-sulfur cluster assembly protein); PHISCL_06746 (Cysteine desulfurase); PHISCL_02806 (Uncharacterized protein); PHISCL_03141 (Aminotransferase); PHISCL_07514 (NifU_N domain-containing protein); PHISCL_02083 (Fe-S_biosyn domain-containing protein); PHISCL_01461 (Aminotransferase); PHISCL_00034 (Aminotransferase family protein LolT); PHISCL_00033 (Aminotransferase family protein LolT); PHISCL_02665 (ThiF domain protein); PHISCL_02805 (Uncharacterized protein) -> Mitochondrial iron-sulfur cluster biogenesis, and Aminotransferase class V domain
PHISCL_08996 (Mitochondrial chaperone Frataxin); PHISCL_08981 (Aminotransferase family protein LolT); PHISCL_05374 (2Fe-2S iron-sulfur cluster binding-protein); PHISCL_10036 (2-haloalkanoic acid dehalogenase); PHISCL_08221 (HIRA-interacting protein 5); PHISCL_09501 (DnaJ domain protein); PHISCL_09585 (Assembly protein); PHISCL_05088 (Iron-sulfur cluster assembly protein); PHISCL_06746 (Cysteine desulfurase); PHISCL_02806 (Uncharacterized protein); PHISCL_03141 (Aminotransferase); PHISCL_07514 (NifU_N domain-containing protein); PHISCL_02083 (Fe-S_biosyn domain-containing protein); PHISCL_00034 (Aminotransferase family protein LolT); PHISCL_00033 (Aminotransferase family protein LolT); PHISCL_02805 (Uncharacterized protein) -> Mitochondrial iron-sulfur cluster biogenesis, and Hercynylcysteine sulfoxide lyase activity (ergothioneine-forming)
PHISCL_08996 (Mitochondrial chaperone Frataxin); PHISCL_06746 (Cysteine desulfurase); PHISCL_02806 (Uncharacterized protein); PHISCL_07514 (NifU_N domain-containing protein); PHISCL_02805 (Uncharacterized protein) -> Chlorophyll binding, and [2Fe-2S] cluster assembly
PHISCL_08221 (HIRA-interacting protein 5); PHISCL_09501 (DnaJ domain protein); PHISCL_09585 (Assembly protein); PHISCL_05088 (Iron-sulfur cluster assembly protein); PHISCL_02083 (Fe-S_biosyn domain-containing protein); PHISCL_00034 (Aminotransferase family protein LolT); PHISCL_00033 (Aminotransferase family protein LolT) -> Mixed, incl. FeS cluster biogenesis, and Hercynylcysteine sulfoxide lyase activity (ergothioneine-forming)
PHISCL_10945 (Ubiquitin-conjugating enzyme); PHISCL_10894 (TOP4c domain-containing protein); PHISCL_10884 (Uncharacterized protein); PHISCL_10731 (Ubiquitin-activating enzyme E1); PHISCL_10555 (Ubiquitin); PHISCL_10043 (MIZ zinc finger); PHISCL_10186 (Tyrosyl-DNA phosphodiesterase); PHISCL_10630 (UBIQUITIN_CONJUGAT_2 domain-containing protein); PHISCL_09603 (Ubiquitin-protein ligase); PHISCL_09748 (Ubiquitin thiolesterase OtuB1); PHISCL_09139 (UBIQUITIN_CONJUGAT_2 domain-containing protein); PHISCL_09055 (RING-type domain-containing protein); PHISCL_08346 (Ubiquitin conjugating enzyme); PHISCL_08032 (Ubiquitin conjugating enzyme); PHISCL_09365 (Ubiquitin conjugating enzyme); PHISCL_06625 (Uncharacterized protein); PHISCL_06493 (SNF2 family helicase ATPase); PHISCL_09568 (Ubiquitin-protein ligase); PHISCL_05406 (E3 ubiquitin protein ligase); PHISCL_05566 (RBR-type E3 ubiquitin transferase); PHISCL_05191 (Ubiquitin conjugating enzyme); PHISCL_05635 (Ulp1 protease family protein); PHISCL_05015 (DNA topoisomerase I); PHISCL_08678 (Uncharacterized protein); PHISCL_04679 (Nuclear RNA binding protein); PHISCL_06344 (Ubiquitin-conjugating enzyme); PHISCL_05437 (Ubiquitin-conjugating enzyme); PHISCL_10053 (Ulp1 protease family protein); PHISCL_09560 (RING finger domain protein); PHISCL_05199 (Uncharacterized protein); PHISCL_03775 (U-box domain protein); PHISCL_02991 (Ubiquitin-conjugating enzyme); PHISCL_07960 (Ubiquitin-conjugating enzyme); PHISCL_06405 (MIZ zinc finger protein); PHISCL_04309 (Ubiquitin conjugating enzyme); PHISCL_02538 (HECT domain-containing protein); PHISCL_07483 (HECT domain protein); PHISCL_02119 (EF hand domain protein); PHISCL_03693 (Ubiquitin-activating enzyme); PHISCL_01620 (SUMO activating enzyme); PHISCL_05386 (Ubiquitin-conjugating enzyme); PHISCL_00959 (Ubiquitin-conjugating enzyme e2); PHISCL_00927 (DNA topoisomerase 2); PHISCL_01044 (Uncharacterized protein); PHISCL_01095 (SNF2 family helicase ATPase); PHISCL_00302 (Ubiquitin-conjugating enzyme); PHISCL_01759 (Ubiquitin-conjugating enzyme); PHISCL_04702 (Uncharacterized protein); PHISCL_04594 (Ubiquitin-protein ligase); PHISCL_00958 (Uncharacterized protein); PHISCL_00872 (Ubiquitin conjugating enzyme); PHISCL_04590 (Uncharacterized protein); PHISCL_04293 (Ubiquitin-activating enzyme E1); PHISCL_01291 (Ubiquitin-like modifier SUMO); PHISCL_01181 (E3 ubiquitin-protein ligase) -> Mixed, incl. Ubiquitin conjugating enzyme activity, and Domain Homologous to E6-AP Carboxyl Terminus with
PHISCL_08941 (FeS_assembly_P domain-containing protein); PHISCL_07986 (Uncharacterized protein); PHISCL_07996 (DNA repair transcription protein); PHISCL_08070 (Monothiol); PHISCL_06333 (Fe_hyd_lg_C domain-containing protein); PHISCL_07000 (Uncharacterized protein); DRE2 (Fe-S cluster assembly protein DRE2); TAH18 (NADPH-dependent diflavin oxidoreductase 1); PHISCL_01741 (Nucleotide-binding protein); NBP35 (Cytosolic Fe-S cluster assembly factor NBP35); PHISCL_00413 (BolA domain protein); PHISCL_01980 (DNA repair transcription protein); CIA1 (Probable cytosolic iron-sulfur protein assembly protein 1) -> CIA complex, and Mrp/NBP35 ATP-binding protein
PHISCL_08941 (FeS_assembly_P domain-containing protein); PHISCL_07996 (DNA repair transcription protein); PHISCL_06333 (Fe_hyd_lg_C domain-containing protein); PHISCL_01980 (DNA repair transcription protein); CIA1 (Probable cytosolic iron-sulfur protein assembly protein 1) -> CIA complex
PHISCL_10945 (Ubiquitin-conjugating enzyme); PHISCL_10884 (Uncharacterized protein); PHISCL_10731 (Ubiquitin-activating enzyme E1); PHISCL_10555 (Ubiquitin); PHISCL_10630 (UBIQUITIN_CONJUGAT_2 domain-containing protein); PHISCL_09603 (Ubiquitin-protein ligase); PHISCL_09748 (Ubiquitin thiolesterase OtuB1); PHISCL_09139 (UBIQUITIN_CONJUGAT_2 domain-containing protein); PHISCL_09055 (RING-type domain-containing protein); PHISCL_08346 (Ubiquitin conjugating enzyme); PHISCL_08032 (Ubiquitin conjugating enzyme); PHISCL_09365 (Ubiquitin conjugating enzyme); PHISCL_06625 (Uncharacterized protein); PHISCL_06493 (SNF2 family helicase ATPase); PHISCL_09568 (Ubiquitin-protein ligase); PHISCL_05406 (E3 ubiquitin protein ligase); PHISCL_05566 (RBR-type E3 ubiquitin transferase); PHISCL_05191 (Ubiquitin conjugating enzyme); PHISCL_08678 (Uncharacterized protein); PHISCL_04679 (Nuclear RNA binding protein); PHISCL_06344 (Ubiquitin-conjugating enzyme); PHISCL_05437 (Ubiquitin-conjugating enzyme); PHISCL_09560 (RING finger domain protein); PHISCL_05199 (Uncharacterized protein); PHISCL_03775 (U-box domain protein); PHISCL_02991 (Ubiquitin-conjugating enzyme); PHISCL_07960 (Ubiquitin-conjugating enzyme); PHISCL_04309 (Ubiquitin conjugating enzyme); PHISCL_02538 (HECT domain-containing protein); PHISCL_07483 (HECT domain protein); PHISCL_02119 (EF hand domain protein); PHISCL_05386 (Ubiquitin-conjugating enzyme); PHISCL_00959 (Ubiquitin-conjugating enzyme e2); PHISCL_01095 (SNF2 family helicase ATPase); PHISCL_00302 (Ubiquitin-conjugating enzyme); PHISCL_01759 (Ubiquitin-conjugating enzyme); PHISCL_04702 (Uncharacterized protein); PHISCL_04594 (Ubiquitin-protein ligase); PHISCL_00958 (Uncharacterized protein); PHISCL_00872 (Ubiquitin conjugating enzyme); PHISCL_04590 (Uncharacterized protein); PHISCL_04293 (Ubiquitin-activating enzyme E1); PHISCL_01181 (E3 ubiquitin-protein ligase) -> Ubiquitin conjugating enzyme activity, and Domain Homologous to E6-AP Carboxyl Terminus with
PHISCL_10214 (Molybdenum cofactor biosynthesis protein); PHISCL_09574 (Molybdenum cofactor biosynthesis protein); PHISCL_05648 (Molybdopterin molybdenumtransferase); PHISCL_04557 (Molybdopterin molybdenumtransferase); PHISCL_05649 (Molybdenum cofactor biosynthesis protein) -> Receptor clustering, and GTP 3,8-cyclase activity
PHISCL_10945 (Ubiquitin-conjugating enzyme); PHISCL_10884 (Uncharacterized protein); PHISCL_10731 (Ubiquitin-activating enzyme E1); PHISCL_10555 (Ubiquitin); PHISCL_10630 (UBIQUITIN_CONJUGAT_2 domain-containing protein); PHISCL_09603 (Ubiquitin-protein ligase); PHISCL_09748 (Ubiquitin thiolesterase OtuB1); PHISCL_09139 (UBIQUITIN_CONJUGAT_2 domain-containing protein); PHISCL_09055 (RING-type domain-containing protein); PHISCL_08346 (Ubiquitin conjugating enzyme); PHISCL_08032 (Ubiquitin conjugating enzyme); PHISCL_09365 (Ubiquitin conjugating enzyme); PHISCL_06625 (Uncharacterized protein); PHISCL_06493 (SNF2 family helicase ATPase); PHISCL_09568 (Ubiquitin-protein ligase); PHISCL_05406 (E3 ubiquitin protein ligase); PHISCL_05566 (RBR-type E3 ubiquitin transferase); PHISCL_05191 (Ubiquitin conjugating enzyme); PHISCL_08678 (Uncharacterized protein); PHISCL_06344 (Ubiquitin-conjugating enzyme); PHISCL_05437 (Ubiquitin-conjugating enzyme); PHISCL_09560 (RING finger domain protein); PHISCL_03775 (U-box domain protein); PHISCL_02991 (Ubiquitin-conjugating enzyme); PHISCL_07960 (Ubiquitin-conjugating enzyme); PHISCL_04309 (Ubiquitin conjugating enzyme); PHISCL_02538 (HECT domain-containing protein); PHISCL_05386 (Ubiquitin-conjugating enzyme); PHISCL_00959 (Ubiquitin-conjugating enzyme e2); PHISCL_01095 (SNF2 family helicase ATPase); PHISCL_00302 (Ubiquitin-conjugating enzyme); PHISCL_01759 (Ubiquitin-conjugating enzyme); PHISCL_04594 (Ubiquitin-protein ligase); PHISCL_00958 (Uncharacterized protein); PHISCL_00872 (Ubiquitin conjugating enzyme); PHISCL_04590 (Uncharacterized protein); PHISCL_04293 (Ubiquitin-activating enzyme E1); PHISCL_01181 (E3 ubiquitin-protein ligase) -> Ubiquitin conjugating enzyme activity, and Domain Homologous to E6-AP Carboxyl Terminus with
PHISCL_09876 (Uroporphyrinogen-III synthase); PHISCL_08416 (Coproporphyrinogen III oxidase); PHISCL_09096 (Copper-activated transcription factor GRISEA); PHISCL_07556 (Cytochrome c heme lyase); PHISCL_02793 (Siroheme synthase); PHISCL_04087 (Porphobilinogen deaminase); PHISCL_02089 (Uroporphyrinogen decarboxylase); PHISCL_01178 (Protoporphyrinogen oxidase); PHISCL_02010 (Delta-aminolevulinic acid dehydratase); PHISCL_03583 (Ferrochelatase); PHISCL_00454 (Siroheme synthase); PHISCL_00299 (Cytochrome c heme lyase) -> Heme metabolic process, and Cytochrome c/c1 heme lyase
PHISCL_09876 (Uroporphyrinogen-III synthase); PHISCL_02793 (Siroheme synthase); PHISCL_04087 (Porphobilinogen deaminase); PHISCL_02010 (Delta-aminolevulinic acid dehydratase); PHISCL_00454 (Siroheme synthase) -> Putative NAD(P)-binding, and Protoporphyrinogen IX metabolic process
